Tetrahydrofolate interconversion in Micromonospora rosaria

Class: One-carbon metabolism. Proteins placed by automatic annotation (unreviewed entries).

Member: glycine hydroxymethyltransferase (EC 2.1.2.1). Genes: glyA (AWW66_28285, A0A136PJV1), glyA (AWW66_08525, A0A136PVH8)
  (6R)-5,10-methylene-5,6,7,8-tetrahydrofolate + glycine + H2O = (6S)-5,6,7,8-tetrahydrofolate + L-serine [RHEA:15481]
Member: methylenetetrahydrofolate reductase (NADH) (EC 1.5.1.54); methylenetetrahydrofolate reductase [NAD(P)H] (EC 1.5.1.20). Genes: AWW66_29050 (A0A136PJK8)
  (6S)-5-methyl-5,6,7,8-tetrahydrofolate + NAD(+) = (6R)-5,10-methylene-5,6,7,8-tetrahydrofolate + NADH + H(+) [RHEA:19821]
Member: methylenetetrahydrofolate dehydrogenase (NADP(+)) (EC 1.5.1.5); methenyltetrahydrofolate cyclohydrolase (EC 3.5.4.9). Genes: folD (AWW66_03910, A0A136PY63)
  (6R)-5,10-methylene-5,6,7,8-tetrahydrofolate + NADP(+) = (6R)-5,10-methenyltetrahydrofolate + NADPH [RHEA:22812]
  (6R)-5,10-methenyltetrahydrofolate + H2O = (6R)-10-formyltetrahydrofolate + H(+) [RHEA:23700]
